One subsystem of EMBL GEMs Pseudooceanicola nitratireducens DSM 29619, a genome-scale metabolic model of Pseudooceanicola nitratireducens DSM 29619: 12 reactions and 18 genes.
The model file names no subsystems; reactions are grouped by the subsystem or pathway that their identifiers have in BiGG, VMH, KEGG or MetaCyc, so a group may be only a fragment of its pathway.

1. Aspartate kinase, EC 2.7.2.4
   L-Aspartate + ATP <-> 4-Phospho-L-aspartate + ADP  (cytosol)
   Genes: HF934_RS13805 or WP_093451829.1

2. Aspartate-semialdehyde dehydrogenase, EC 1.2.1.11
   L-Aspartate 4-semialdehyde + Nicotinamide adenine dinucleotide phosphate + Phosphate <-> 4-Phospho-L-aspartate + H+ + Nicotinamide adenine dinucleotide phosphate - reduced  (cytosol)
   Genes: HF934_RS02285

3. L-allo-threonine dehydrogenase, EC 1.1.1.381
   L-Allo-threonine + Nicotinamide adenine dinucleotide phosphate <-> L-2-Amino-3-oxobutanoate + H+ + Nicotinamide adenine dinucleotide phosphate - reduced  (cytosol)
   Genes: WP_093445814.1

4. Homoserine dehydrogenase (NADPH), EC 1.1.1.3
   L-Homoserine + Nicotinamide adenine dinucleotide phosphate <-> L-Aspartate 4-semialdehyde + H+ + Nicotinamide adenine dinucleotide phosphate - reduced  (cytosol)
   Genes: WP_093448491.1

5. Dihydrodipicolinate synthase
   L-Aspartate 4-semialdehyde + Pyruvate -> 2,3-Dihydrodipicolinate + H+ + 2 H2O  (cytosol)
   Genes: dapA or WP_093452625.1

6. Dihydrodipicolinate reductase (NADPH), EC 1.3.1.26
   2,3-Dihydrodipicolinate + H+ + Nicotinamide adenine dinucleotide phosphate - reduced -> Nicotinamide adenine dinucleotide phosphate + 2,3,4,5-Tetrahydrodipicolinate  (cytosol)
   Genes: WP_093449741.1

7. Tetrahydrodipicolinate succinylase, EC 2.3.1.117
   H2O + Succinyl-CoA + 2,3,4,5-Tetrahydrodipicolinate -> Coenzyme A + N-Succinyl-2-L-amino-6-oxoheptanedioate  (cytosol)
   Genes: WP_093445881.1 or WP_093454894.1

8. Succinyldiaminopimelate transaminase, EC 2.6.1.17
   2-Oxoglutarate + N-Succinyl-LL-2,6-diaminoheptanedioate <-> L-Glutamate + N-Succinyl-2-L-amino-6-oxoheptanedioate  (cytosol)
   Genes: WP_093449368.1 or WP_093452317.1

9. Succinyl-diaminopimelate desuccinylase, EC 3.5.1.18
   H2O + N-Succinyl-LL-2,6-diaminoheptanedioate -> LL-2,6-Diaminoheptanedioate + Succinate  (cytosol)
   Genes: WP_093445769.1 or WP_093445877.1 or WP_093451232.1

10. Diaminopimelate epimerase, EC 5.1.1.7
   LL-2,6-Diaminoheptanedioate <-> Meso-2,6-Diaminoheptanedioate  (cytosol)
   Genes: WP_093448360.1

11. Diaminopimelate decarboxylase, EC 4.1.1.20
   Meso-2,6-Diaminoheptanedioate + H+ -> CO2 + L-Lysine  (cytosol)
   Genes: WP_093450476.1

12. Threonine synthase, EC 4.2.3.1
   H2O + O-Phospho-L-homoserine -> Phosphate + L-Threonine  (cytosol)
   Genes: WP_093446771.1

Subsystem: Threonine and Lysine Metabolism